Lipoprotein biosynthesis (N-acyl transfer) in Microbacterium endophyticum

Class: Protein modification. Proteins placed by automatic annotation (unreviewed entries).

Member: apolipoprotein N-acyltransferase (EC 2.3.1.269). Genes: lnt (FHX49_002311, A0A7W4V4K5)
  N-terminal S-1,2-diacyl-sn-glyceryl-L-cysteinyl-[lipoprotein] + a glycerophospholipid = N-acyl-S-1,2-diacyl-sn-glyceryl-L-cysteinyl-[lipoprotein] + a 2-acyl-sn-glycero-3-phospholipid + H(+) [RHEA:48228]
